L-arabinan degradation in Saccharothrix saharensis

Class: Glycan metabolism. Proteins placed by automatic annotation (unreviewed entries).

Other members. Genes: FHX81_6806 (A0A543JNE2)
